Pathway: Polyketide sugar unit biosynthesis - Flavobacterium album
KEGG pathway falb00523
Organism: Flavobacterium album (Prokaryotes > Bacteria > Bacteroidota > Flavobacterium)
Derived from the reference map by orthology, which does not show that the pathway is active here.
Class: Metabolism > Metabolism of terpenoids and polyketides

dTDP-L-Rha biosynthesis, Glc-1P => dTDP-L-Rha (module M00793, complete in this genome):
1) D-Glucose 1-phosphate => dTDP-glucose. dTTP + D-Glucose 1-phosphate <=> Diphosphate + dTDP-glucose (R02328, EC 2.7.7.24). Catalysed by glucose-1-phosphate thymidylyltransferase: rfbA (HYN59_04610), HYN59_04820.
2) dTDP-glucose => dTDP-4-oxo-6-deoxy-D-glucose. dTDP-glucose <=> dTDP-4-oxo-6-deoxy-D-glucose + H2O (R06513, EC 4.2.1.46). Catalysed by dTDP-glucose 4,6-dehydratase: rfbB (HYN59_04605), HYN59_04680.
3) dTDP-4-oxo-6-deoxy-D-glucose <=> dTDP-4-dehydro-beta-L-rhamnose (R06514, EC 5.1.3.13). Catalysed by dTDP-4-dehydrorhamnose 3,5-epimerase: rfbC (HYN59_04615).
4) dTDP-4-dehydro-beta-L-rhamnose => dTDP-L-rhamnose. dTDP-L-rhamnose + NADP+ <=> dTDP-4-dehydro-beta-L-rhamnose + NADPH + H+ (R02777, EC 1.1.1.133). Catalysed by dTDP-4-dehydrorhamnose reductase: rfbD (HYN59_04620).

Compounds on the reference map, across all species:
D-Glucose 1-phosphate; dTDP-4-dehydro-beta-L-rhamnose; dTDP-glucose; dTDP-6-deoxy-beta-L-talose; dTDP-L-rhamnose; dTDP-4-amino-4,6-dideoxy-D-glucose; dTDP-D-glucuronate; dTDP-3,4-dioxo-2,6-dideoxy-D-glucose; dTDP-D-fucose; dTDP-4-dimethylamino-4,6-dideoxy-5-C-methyl-D-allose; dTDP-4-oxo-5-C-methyl-L-rhamnose; dTDP-4-amino-4,6-dideoxy-5-C-methyl-D-allose; dTDP-4-oxo-6-deoxy-D-glucose; dTDP-3-oxo-6-deoxy-D-glucose; dTDP-3-oxo-4,6-dideoxy-D-glucose; dTDP-3-amino-3,4,6-trideoxy-D-glucose; dTDP-D-desosamine; dTDP-6-deoxy-D-allose; dTDP-3-methyl-4-oxo-2,6-dideoxy-L-allose; dTDP-L-mycarose; Maltol; dTDP-L-megosamine; dTDP-L-olivose; dTDP-L-oleandrose; dTDP-4-oxo-2,6-dideoxy-D-glucose; dTDP-3-amino-3,6-dideoxy-D-glucose; dTDP-4-oxo-6-deoxy-D-allose; dTDP-4-oxo-2,6-dideoxy-L-mannose; dTDP-4-oxo-2,6-dideoxy-D-allose; dTDP-D-mycaminose; dTDP-3-amino-2,3,6-trideoxy-4-keto-D-glucose; dTDP-5-dimethyl-L-lyxose; dTDP-3-oxo-2,6-dideoxy-D-glucose; dTDP-2,6-dideoxy-D-kanosamine; dTDP-D-angolosamine; dTDP-4-oxo-2,3,6-trideoxy-D-glucose; dTDP-4-amino-2,3,4,6-tetradeoxy-D-glucose; dTDP-D-forosamine; dTDP-3-methyl-4-oxo-2,6-dideoxy-D-glucose; dTDP-3-amino-3,6-dideoxy-alpha-D-galactopyranose; dTDP-3-dimethylamino-3,6-dideoxy-alpha-D-galactopyranose; dTDP-3-dehydro-6-deoxy-alpha-D-galactopyranose; dTDP-3-acetamido-3,6-dideoxy-alpha-D-galactopyranose; dTDP-alpha-D-fucofuranose; dTDP-3-O-methyl-4-oxo-2,6-dideoxy-L-mannose; dTDP-3-N,N-dimethylamino-2,3,6-trideoxy-4-keto-D-glucose; dTDP-3-N,N-dimethylamino-4-oxo-2,3,6-trideoxy-L-allose; dTDP-4-hydroxyamino-4,6-dideoxy-alpha-D-glucose; dTDP-4-deoxy-4-thio-alpha-D-digitoxose; dTDP-3-O-methyl-beta-L-rhamnose; dTDP-4-oxo-alpha-D-xylose; dTDP-4-oxo-2-deoxy-alpha-D-pentos-2-ene; dTDP-4-oxo-2-deoxy-beta-L-xylose; dTDP-4-amino-2,4-dideoxy-beta-L-xylose; dTDP-4-methylamino-2,4-dideoxy-beta-L-xylose; dTDP-4-ethylamino-3-O-methyl-2,4-dideoxy-L-threo-pentopyranose; dTDP-3-methyl-4-oxo-alpha-D-ribopyranose; dTDP-madurosamine

Modules complete in this genome:
dTDP-L-Rha biosynthesis, Glc-1P => dTDP-L-Rha (M00793)

Related pathways:
Amino sugar and nucleotide sugar metabolism; Streptomycin biosynthesis
